Pathway: ABC transporters - Porphyromonas endodontalis
KEGG pathway pend02010
Organism: Porphyromonas endodontalis (Prokaryotes > Bacteria > Bacteroidota > Porphyromonas)
Derived from the reference map by orthology, which does not show that the pathway is active here.
Class: Environmental Information Processing > Membrane transport

Interactions and regulation (reference wiring, genes placed by orthology)
  Lipoprotein is linked to the complex of LA319_01280 [lolD] + LA319_01395 [lolC_E_F]/LA319_04785 [lolC_E_F] (relation type not given).
  Lipopolysaccharide is linked to the complex of lptB + LA319_06675 [lptG] + LA319_08505 [lptF] (relation type not given).
  Phospholipid is linked to the complex of LA319_06900 [mlaF] + LA319_06895 [mlaE] + LA319_01330 [mlaD] (relation type not given).

Genes
  LA319_01330: MlaD family protein [K02067]
  LA319_06895: ABC transporter permease [K02066]
  LA319_06900: ATP-binding cassette domain-containing protein [K02065]
  LA319_08615: ABC transporter permease [K20461]
  LA319_01395: FtsX-like permease family protein [K09808]
  LA319_04785: ABC transporter permease [K09808]
  LA319_01280: ABC transporter ATP-binding protein [K09810; EC 7.6.2.-]
  LA319_08505: LptF/LptG family permease [K07091]
  LA319_06675: LptF/LptG family permease [K11720]
  lptB (LA319_00065): LPS export ABC transporter ATP-binding protein [K06861; EC 7.5.2.5]
  LA319_06100: permease-like cell division protein FtsX [K09811]
  LA319_07605: ATP-binding cassette domain-containing protein [K09812]
  LA319_03520: ABC transporter ATP-binding protein/permease [K14698; EC 7.-.-.-]
  LA319_03525: ABC transporter ATP-binding protein/permease [K14699; EC 7.-.-.-]
  LA319_05985: ABC transporter ATP-binding protein/permease [K11085; EC 7.5.2.6]
